Glycolysis in Allosphingosinicella ginsenosidimutans

Class: Carbohydrate degradation. Proteins placed by automatic annotation (unreviewed entries).

Sub-pathway: D-glyceraldehyde 3-phosphate and glycerone phosphate from D-glucose
Step 2 of 4: glucose-6-phosphate isomerase (EC 5.3.1.9). Genes: pgi (FRZ32_10855, A0A5C6TUP5)
  alpha-D-glucose 6-phosphate = beta-D-fructose 6-phosphate [RHEA:11816]

Sub-pathway: D-glyceraldehyde 3-phosphate from glycerone phosphate
Step 1 of 1: triose-phosphate isomerase (EC 5.3.1.1). Genes: tpiA (FRZ32_13510, A0A5C6TXU6)
  D-glyceraldehyde 3-phosphate = dihydroxyacetone phosphate [RHEA:18585]

Sub-pathway: pyruvate from D-glyceraldehyde 3-phosphate
Step 2 of 5: phosphoglycerate kinase (EC 2.7.2.3). Genes: pgk (FRZ32_13290, A0A5C6TWB5)
  (2R)-3-phosphoglycerate + ATP = (2R)-3-phospho-glyceroyl phosphate + ADP [RHEA:14801]
Step 3 of 5: phosphoglycerate mutase (2,3-diphosphoglycerate-dependent) (EC 5.4.2.11); phosphoglycerate mutase (2,3-diphosphoglycerate-independent) (EC 5.4.2.12). Genes: gpmA (FRZ32_05240, A0A5C6TRP4)
  (2R)-2-phosphoglycerate = (2R)-3-phosphoglycerate [RHEA:15901]
Step 4 of 5: phosphopyruvate hydratase (EC 4.2.1.11). Genes: eno (FRZ32_12895, A0A5C6TX11)
  (2R)-2-phosphoglycerate = phosphoenolpyruvate + H2O [RHEA:10164]
Step 5 of 5: pyruvate kinase (EC 2.7.1.40). Genes: pyk (FRZ32_05210, A0A5C6TZB8)
  pyruvate + ATP = phosphoenolpyruvate + ADP + H(+) [RHEA:18157]

Not placed at a step:
Other members. Genes: FRZ32_06395 (A0A5C6TS92), FRZ32_13295 (A0A5C6TWJ2)
